Nicotinate and nicotinamide metabolism - Phytophthora infestans
KEGG pathway pif00760
Organism: Phytophthora infestans (Eukaryotes > Protists > Stramenopiles > Oomycetes)
Projected from a reference pathway through KEGG orthologs, so not all of it need apply to this organism.
Class: Metabolism > Metabolism of cofactors and vitamins

NAD biosynthesis, aspartate => quinolinate => NAD (module M00115, partly present):
(1) L-Aspartate => Iminoaspartate. Reaction R00481 or R07410 or R07407. No gene is listed for this step.
(2) Iminoaspartate => Quinolinate. Quinolinate + 2 H2O + Orthophosphate <=> Iminoaspartate + Glycerone phosphate (R04292, EC 2.5.1.72). Catalysed by quinolinate synthase: PITG_06783.
(3) Quinolinate => Nicotinate D-ribonucleotide. Nicotinate D-ribonucleotide + Diphosphate + CO2 <=> Quinolinate + 5-Phospho-alpha-D-ribose 1-diphosphate (R03348, EC 2.4.2.19). Catalysed by nicotinate-nucleotide pyrophosphorylase (carboxylating): PITG_19932.
(4) Nicotinate D-ribonucleotide <=> Deamino-NAD+. ATP + Nicotinate D-ribonucleotide <=> Diphosphate + Deamino-NAD+ (R03005, EC 2.7.7.1, 2.7.7.18). Catalysed by nicotinamide mononucleotide adenylyltransferase: PITG_06147.
(5) Deamino-NAD+ => NAD+. ATP + Deamino-NAD+ + L-Glutamine + H2O <=> AMP + Diphosphate + NAD+ + L-Glutamate (R00257, EC 6.3.5.1). Catalysed by NAD+ synthase (glutamine-hydrolysing): PITG_05520.

Further reactions:
* Nicotinate D-ribonucleotide <=> Nicotinate. Nicotinate D-ribonucleotide + Diphosphate + ADP + Orthophosphate <=> Nicotinate + 5-Phospho-alpha-D-ribose 1-diphosphate + ATP + H2O + H+ (R01724, EC 6.3.4.21). Catalysed by nicotinate phosphoribosyltransferase: PITG_13991.
* Nicotinate D-ribonucleotide => Nicotinate D-ribonucleoside. Nicotinate D-ribonucleotide + H2O <=> Nicotinate D-ribonucleoside + Orthophosphate (R03346, EC 3.1.3.5, 3.1.3.-). Catalysed by 5'-nucleotidase: PITG_06352, PITG_07911; IMP and pyridine-specific 5'-nucleotidase: PITG_13347.
* Nicotinate D-ribonucleoside <=> Nicotinate. Nicotinate D-ribonucleoside + Orthophosphate <=> Nicotinate + alpha-D-Ribose 1-phosphate + H+ (R02295, EC 2.4.2.1). Catalysed by purine-nucleoside phosphorylase: PITG_16203, PITG_17711.
* Nicotinamide D-ribonucleotide <=> NAD+. ATP + Nicotinamide D-ribonucleotide <=> Diphosphate + NAD+ (R00137, EC 2.7.7.1, 2.7.7.18). Catalysed by nicotinamide mononucleotide adenylyltransferase: PITG_06147.
* NAD+ => NADP+. ATP + NAD+ <=> ADP + NADP+ (R00104, EC 2.7.1.23). Catalysed by NAD+ kinase: PITG_00257, PITG_02750.
* NAD+ => Nicotinamide. NAD+ + Histone N6-acetyl-L-lysine + H2O <=> Nicotinamide + Histone-L-lysine + O-Acetyl-ADP-ribose + H+ (R10633, EC 2.3.1.286). Catalysed by NAD-dependent protein deacetylase sirtuin 1: PITG_06363, PITG_10164; NAD-dependent protein deacetylase sirtuin 6: PITG_00718.
* NAD+ => Nicotinamide. NAD+ + Protein N6-acetyl-L-lysine + H2O <=> Nicotinamide + Protein lysine + O-Acetyl-ADP-ribose + H+ (R10634, EC 2.3.1.286). Catalysed by NAD-dependent protein deacetylase sirtuin 1: PITG_06363, PITG_10164; NAD-dependent protein deacetylase sirtuin 6: PITG_00718.
* Nicotinamide D-ribonucleotide => Nicotinamide-beta-riboside. Nicotinamide D-ribonucleotide + H2O <=> Nicotinamide-beta-riboside + Orthophosphate (R02323, EC 3.1.3.5, 3.1.3.-). Catalysed by 5'-nucleotidase: PITG_06352, PITG_07911; IMP and pyridine-specific 5'-nucleotidase: PITG_13347.
* Nicotinamide-beta-riboside <=> Nicotinamide. Nicotinamide-beta-riboside + Orthophosphate <=> Nicotinamide + alpha-D-Ribose 1-phosphate (R02294, EC 2.4.2.1). Catalysed by purine-nucleoside phosphorylase: PITG_16203, PITG_17711.

Compounds on the reference map, across all species:
NAD+; NADP+; Pyruvate; Succinate; L-Aspartate; Glycerone phosphate; Fumarate; Nicotinamide; Propanoate; Succinate semialdehyde; Nicotinate; 4-Aminobutanoate; Nicotinamide D-ribonucleotide; Nicotine; Deamino-NAD+; 2,3-Dimethylmaleate; 6-Hydroxynicotinate; (S)-6-Hydroxynicotine; 2,5-Dihydroxypyridine; Nicotinate D-ribonucleotide; 6-Hydroxypseudooxynicotine; Maleic acid; Maleamate; Methylitaconate; 1-Methylnicotinamide; 2-Methyleneglutarate; (R)-6-Hydroxynicotine; 2,6-Dihydroxypyridine; Nicotinamide-beta-riboside; 2,3,6-Trihydroxypyridine; (2R,3S)-2,3-Dimethylmalate; Quinolinate; 6-Oxo-1,4,5,6-tetrahydronicotinate; Nicotinurate; Iminoaspartate; Nicotinate D-ribonucleoside; N1-Methyl-2-pyridone-5-carboxamide; N1-Methyl-4-pyridone-5-carboxamide; 1-Methylpyrrolinium; 2,6-Dihydroxynicotinate; 2,6-Dihydroxypseudooxynicotine; 4-Methylaminobutyrate; 2,6-Dihydroxy-N-methylmyosmine; Blue pigment; 2-Formylglutarate; (R)-Nicotine; (S)-2-(Hydroxymethyl)glutarate; N-Formylmaleamic acid; 4-Oxo-1-(3-pyridyl)-1-butanone; 3-Succinoylpyridine; 6-Hydroxy-3-succinoylpyridine; Pseudooxynicotine; 3,3'-Bipyridine-2,2',5,5',6,6'-hexol; 5-(N-Methyl-4,5-dihydro-1H-pyrrol-2-yl)pyridin-2-ol; N-Methylmyosmine

Related pathways:
* Citrate cycle (TCA cycle); Alanine, aspartate and glutamate metabolism; Tryptophan metabolism; Pyruvate metabolism
